Organism: Prasinoderma coloniale
Source: MapMan bin assignment (PLAZA 5.0)

Subunit U2AF1/U2AF35 (1):
PRCOL_00000533

MapMan bin: RNA processing > pre-mRNA splicing > U2-type-intron-specific major spliceosome > U2 small nuclear ribonucleoprotein particle (snRNP) > U2AF pre-RNA splicing auxiliary factor heterodimer
Identifier: 16.2.1.2.11
Parent bin: RNA processing > pre-mRNA splicing > U2-type-intron-specific major spliceosome > U2 small nuclear ribonucleoprotein particle (snRNP)
Child terms with annotated genes: RNA processing > pre-mRNA splicing > U2-type-intron-specific major spliceosome > U2 small nuclear ribonucleoprotein particle (snRNP) > U2AF pre-RNA splicing auxiliary factor heterodimer > small subunit U2AF1/U2AF35 (1)
